Organism: Postia placenta MAD-698-R-SB12. Proteins placed by automatic annotation (unreviewed entries).

Other members. Genes: POSPLADRAFT_1037273 (A0A1X6MKQ6), POSPLADRAFT_1049573 (A0A1X6MPS5), POSPLADRAFT_1049262 (A0A1X6MRV2), POSPLADRAFT_1066990 (A0A1X6MUK1), POSPLADRAFT_1066666 (A0A1X6MVB3), POSPLADRAFT_1065779 (A0A1X6N5M5), POSPLADRAFT_1069150 (A0A1X6N837), POSPLADRAFT_1065230 (A0A1X6NA82), POSPLADRAFT_1136065 (A0A1X6NAK5), POSPLADRAFT_1044994 (A0A1X6NAL6), POSPLADRAFT_1177702 (A0A1X6NCA9), POSPLADRAFT_1043769 (A0A1X6ND01), POSPLADRAFT_1108965 (A0A1X6NDP5), POSPLADRAFT_1165369 (A0A1X6NGT8), POSPLADRAFT_1129207 (A0A1X6NI25)

Pathway: protein ubiquitination (protein modification) in Postia placenta MAD-698-R-SB12.
